One subsystem of Path2Models BMID000000140865, a genome-scale metabolic model of Methanocaldococcus sp. (strain FS406-22): 13 reactions and 13 genes.
The model assigns no subsystems; reactions are grouped by the KEGG pathway of their KEGG reaction, so a group may be only a fragment of its pathway. Arrows are two-way because the pipeline did not curate directions.

reaction | equation | compartment | EC | gene rule | PMID
L-aspartate:NADP+ oxidoreductase (deaminating) | H(+) + H(+) + Iminoaspartate + NADPH ⇌ L-aspartate(1-) + NADP(+) | intracellular | 1.4.1.21 | MFS40622_RS06220 [MFS40622_1244] | -
L-aspartate:NAD+ oxidoreductase (deaminating) | H(+) + H(+) + NADH(2-) + Iminoaspartate ⇌ L-aspartate(1-) + NAD(+) | intracellular | 1.4.1.21 | MFS40622_RS06220 [MFS40622_1244] | -
L-aspartate:oxygen oxidoreductase | H(+) + hydrogen peroxide + Iminoaspartate ⇌ dioxygen + L-aspartate(1-) | intracellular | 1.4.3.16 | MFS40622_RS06220 [MFS40622_1244] | -
deamido-NAD+:ammonia ligase (AMP-forming) | H(+) + diphosphate(3-) + AMP + NAD(+) ⇌ NH4(+) + ATP + deamido-NAD(2-) | intracellular | 6.3.1.5, 6.3.5.1 | MFS40622_RS01190 [MFS40622_0234] or MetaCyc_GI4H_239_MONOMER | -
ATP:nicotinamide-nucleotide adenylyltransferase | H(+) + nicotinate beta-D-ribonucleotide + ATP ⇌ diphosphate(3-) + deamido-NAD(2-) | intracellular | 2.7.7.1, 2.7.7.18 | MFS40622_RS01570 [MFS40622_0311] | -
Deamido-NAD+:L-glutamine amido-ligase (AMP-forming) | H2O + ATP + deamido-NAD(2-) + L-glutamine zwitterion ⇌ H(+) + diphosphate(3-) + AMP + NAD(+) + L-glutamate | intracellular | 6.3.1.5, 6.3.5.1 | MFS40622_RS01190 [MFS40622_0234] | -
ATP:nicotinamide-nucleotide adenylyltransferase | H(+) + ATP + beta-nicotinamide D-ribonucleotide ⇌ diphosphate(3-) + NAD(+) | intracellular | 2.7.7.1, 2.7.7.18 | MFS40622_RS01570 [MFS40622_0311] or MetaCyc_GI4H_316_MONOMER | -
ATP:NAD+ 2'-phosphotransferase | H(+) + NADP(+) + ADP ⇌ ATP + NAD(+) | intracellular | 2.7.1.23 | MFS40622_RS06210 [MFS40622_1242] or MetaCyc_GI4H_1268_MONOMER | -
NADPH:NAD+ oxidoreductase | NADPH + NAD(+) ⇌ NADH(2-) + NADP(+) | intracellular | 1.6.1.1, 1.6.1.2 | MFS40622_RS06210 [MFS40622_1242] | -
Nicotinate-nucleotide:pyrophosphate phosphoribosyltransferase (carboxylating) | 2 H(+) + 5-phosphoribosyl diphosphate + quinolinate(2-) ⇌ diphosphate(3-) + CO(2) + nicotinate beta-D-ribonucleotide | intracellular | 2.4.2.19 | nadC [MFS40622_1764] or MetaCyc_GI4H_1806_MONOMER | -
Nicotinate D-ribonucleotide phosphohydrolase | nicotinate beta-D-ribonucleotide + H2O ⇌ beta-D-ribosylnicotinate + phosphate | intracellular | 3.1.3.5 | surE [MFS40622_0327] | -
glycerone phosphate:iminosuccinate alkyltransferase (cyclizing) | Iminoaspartate + glycerone phosphate ⇌ 2 H2O + quinolinate(2-) + phosphate | intracellular | 2.5.1.72 | nadA [MFS40622_1676] or MetaCyc_GI4H_1717_MONOMER | -
Nicotinamide ribonucleotide phosphohydrolase | H2O + beta-nicotinamide D-ribonucleotide ⇌ beta-nicotinamide D-riboside + phosphate | intracellular | 3.1.3.5 | surE [MFS40622_0327] or MetaCyc_GI4H_332_MONOMER | -

Genes: MFS40622_RS06220, nadA, MetaCyc_GI4H_1717_MONOMER, nadC, MetaCyc_GI4H_1806_MONOMER, surE, MFS40622_RS01570, MFS40622_RS01190, MetaCyc_GI4H_239_MONOMER, MetaCyc_GI4H_316_MONOMER, MetaCyc_GI4H_332_MONOMER, MFS40622_RS06210, MetaCyc_GI4H_1268_MONOMER

Subsystem: Nicotinate and nicotinamide metabolism